Pathway: Cobalamin transport and metabolism - Anguilla anguilla (European eel)
KEGG pathway aang04980
Organism: Anguilla anguilla (European eel) (Eukaryotes > Animals > Fishes > other Teleostei)
Derived from the reference map by orthology, which does not show that the pathway is active here.
Class: Organismal Systems > Digestive system

## Interactions and regulation (reference wiring, genes placed by orthology)
  Key: -> activation, -| inhibition, => induced expression, =| repressed expression, --- binding, -+- dissociation, ..> indirect effect, -/- lost interaction, ... state change.
  hcfc1b => mmachc
  mmab -> Cob(II)alamin (binding/association)
  Cobamide coenzyme -> mut
  Cobamide coenzyme --- mmaa
  mmaa --- mut
  tcn2 --- Cyanocobalamin/Methylcobalamin/Cobamide coenzyme
  tcn2 -+- Cyanocobalamin/Methylcobalamin/Cobamide coenzyme
  Hydroxocobalamin/Cyanocobalamin/Methylcobalamin -> mmachc (binding/association)
  Cob(II)alamin --- mmadhcb
  Cob(II)alamin -> mmadhcb (binding/association)
  mmadhcb ... Cob(II)alamin
  [Methionine synthase]-cob(II)alamin -> mtrr (binding/association)

## Genes
  mtr (118221195): methionine synthase [K00548; EC 2.1.1.13]
  mtrr (118226350): methionine synthase reductase [K00597; EC 1.16.1.8]
  mmab (118237213): cob(I)alamin adenosyltransferase [K00798; EC 2.5.1.17]
  mut (118229963): methylmalonyl-CoA mutase [K01847; EC 5.4.99.2]
  abcd4 (118230337): ATP-binding cassette sub-family D member 4 isoform X1 [K05678; EC 7.6.2.8]
  mmaa (118226777): GTPase [K07588; EC 3.6.5.-]
  lmbrd1 (118218231): LMBR1 domain-containing protein 1 [K14617]
  mmachc (118225447): cyanocobalamin reductase (cyanide-eliminating) / alkylcobalamin dealkylase [K14618; EC 1.16.1.6, 2.5.1.151]
  tcn2 (118207015): transcobalamin-2 [K14619]
  hcfc1b (118207618): host cell factor 1b isoform X1 [K14966]
  thap11 (118227678): THAP domain-containing protein 11 [K23211]
  mmadhcb (118224302): cobalamin trafficking protein CblD [K26006]
